Ubiquinone and other terpenoid-quinone biosynthesis - Paenibacillus cellulosilyticus
KEGG pathway pcel00130
Organism: Paenibacillus cellulosilyticus (Prokaryotes > Bacteria > Bacilli > Paenibacillus)
Projected from a reference pathway through KEGG orthologs, so not all of it need apply to this organism.
Class: Metabolism > Metabolism of cofactors and vitamins

Menaquinone biosynthesis, futalosine pathway (module M00930, partly present)
1. Chorismate => 3-[(1-Carboxyvinyl)oxy]benzoate. Chorismate <=> 3-[(1-Carboxyvinyl)oxy]benzoate + H2O (R10666, EC 4.2.1.151). Catalysed by chorismate dehydratase: HUB94_14025.
2. 3-[(1-Carboxyvinyl)oxy]benzoate => 6-Amino-6-deoxyfutalosine. S-Adenosyl-L-methionine + 3-[(1-Carboxyvinyl)oxy]benzoate + H2O <=> 6-Amino-6-deoxyfutalosine + L-Methionine + HCO3- (R10667, EC 2.5.1.120). Catalysed by aminodeoxyfutalosine synthase: mqnE (HUB94_21490).
3. 6-Amino-6-deoxyfutalosine => Futalosine. Reaction R10695. No gene is listed for this step.
4. Futalosine => Dehypoxanthine futalosine. Futalosine + H2O <=> Dehypoxanthine futalosine + Hypoxanthine (R08587, EC 3.2.2.26). Catalysed by futalosine hydrolase: HUB94_22220.
5. Dehypoxanthine futalosine => Cyclic dehypoxanthine futalosine. Dehypoxanthine futalosine + S-Adenosyl-L-methionine <=> Cyclic dehypoxanthine futalosine + 5'-Deoxyadenosine + L-Methionine (R08588, EC 1.21.98.1). Catalysed by cyclic dehypoxanthinyl futalosine synthase: mqnC (HUB94_21230).
6. Cyclic dehypoxanthine futalosine => 1,4-Dihydroxy-6-naphthoate. Cyclic dehypoxanthine futalosine <=> 1,4-Dihydroxy-6-naphthoate + Glycerone (R08589, EC 4.1.99.29). Catalysed by 5,8-dihydroxy-2-naphthoate synthase: HUB94_22215.

Further reactions
Chorismate <=> Isochorismate (R01717, EC 5.4.4.2). Catalysed by isochorismate synthase: dhbC (HUB94_23735).
4-Hydroxybenzoate + all-trans-Polyprenyl diphosphate => 4-Hydroxy-3-polyprenylbenzoate. all-trans-Polyprenyl diphosphate + 4-Hydroxybenzoate <=> 4-Hydroxy-3-polyprenylbenzoate + Diphosphate (R05000, EC 2.5.1.39). Catalysed by 4-hydroxybenzoate polyprenyltransferase: HUB94_14015.
2-Methoxy-6-all-trans-polyprenyl-1,4-benzoquinol => 5-Methoxy-2-methyl-3-(all-trans-polyprenyl)benzene-1,4-diol. S-Adenosyl-L-methionine + 2-Methoxy-6-all-trans-polyprenyl-1,4-benzoquinol <=> S-Adenosyl-L-homocysteine + 5-Methoxy-2-methyl-3-(all-trans-polyprenyl)benzene-1,4-diol (R09737, EC 2.1.1.201). Catalysed by demethylmenaquinone methyltransferase / 2-methoxy-6-polyprenyl-1,4-benzoquinol methylase: HUB94_09360, HUB94_14010.
Demethylmenaquinol => Menaquinol. Demethylmenaquinol + S-Adenosyl-L-methionine <=> Menaquinol + S-Adenosyl-L-homocysteine (R09736, EC 2.1.1.163). Catalysed by demethylmenaquinone methyltransferase / 2-methoxy-6-polyprenyl-1,4-benzoquinol methylase: HUB94_09360, HUB94_14010.
4-Hydroxy-3-polyprenylbenzoate => 2-Polyprenylphenol. 2-Polyprenylphenol + CO2 <=> 4-Hydroxy-3-polyprenylbenzoate (R04985, EC 4.1.1.98). Catalysed by 4-hydroxy-3-polyprenylbenzoate decarboxylase: HUB94_07630; flavin prenyltransferase: HUB94_14020.
Phylloquinone => Phylloquinol. Phylloquinone + NADH + H+ <=> Phylloquinol + NAD+ (R03816, EC 1.6.5.2). Catalysed by NAD(P)H dehydrogenase (quinone): HUB94_31150; NAD(P)H dehydrogenase (quinone): HUB94_16760, HUB94_21965.
Menaquinone => Menaquinol. Menaquinone + H+ + NADH <=> Menaquinol + NAD+ (R02964, EC 1.6.5.2). Catalysed by NAD(P)H dehydrogenase (quinone): HUB94_31150; NAD(P)H dehydrogenase (quinone): HUB94_16760, HUB94_21965.
2-Polyprenyl-6-methoxy-1,4-benzoquinone + S-Adenosyl-L-methionine <=> 2-Polyprenyl-3-methyl-6-methoxy-1,4-benzoquinone + S-Adenosyl-L-homocysteine (R08774). Catalysed by demethylmenaquinone methyltransferase / 2-methoxy-6-polyprenyl-1,4-benzoquinol methylase: HUB94_09360, HUB94_14010.
